Lus10030517.g targets
Linum usitatissimum, PlantRegMap

Method: promoter motif matches that lie in conserved elements or pass the FunTFBS conservation filter

Targets with a functional binding site (FunTFBS) (10):
Lus10000762.g, Lus10001113.g, Lus10005454.g, Lus10011280.g, Lus10017610.g, Lus10017919.g, Lus10022951.g, Lus10029409.g, Lus10039481.g, Lus10040823.g
